RNA processing > pre-mRNA splicing > U12-type-intron-specific minor spliceosome > U11/U12 small nuclear ribonucleoprotein particle (snRNP) > protein factor (U11/U12-25K)
Lupinus albus, MapMan bin assignment (PLAZA 5.0)

Identifier: 16.2.4.2.2
Parent bin: RNA processing > pre-mRNA splicing > U12-type-intron-specific minor spliceosome > U11/U12 small nuclear ribonucleoprotein particle (snRNP)

Genes assigned to this bin (1):
- Lalb_Chr19g0139341
